Protein lipoylation via endogenous pathway in Parapontixanthobacter aurantiacus

Class: Protein modification. Proteins placed by automatic annotation (unreviewed entries).

Sub-pathway: protein N(6)-(lipoyl)lysine from octanoyl-[acyl-carrier-protein]
Step 1 of 2: lipoyl(octanoyl) transferase (EC 2.3.1.181). Genes: lipB (GRI38_00595, A0A844Z7C7)
  octanoyl-[ACP] + L-lysyl-[protein] = N(6)-octanoyl-L-lysyl-[protein] + holo-[ACP] + H(+) [RHEA:17665]
Step 2 of 2: lipoyl synthase (EC 2.8.1.8). Genes: lipA (GRI38_04805, A0A844ZDN4)
  [[Fe-S] cluster scaffold protein carrying a second [4Fe-4S](2+) cluster] + N(6)-octanoyl-L-lysyl-[protein] + 2 oxidized [2Fe-2S]-[ferredoxin] + 2 S-adenosyl-L-methionine + 4 H(+) = [[Fe-S] cluster scaffold protein] + N(6)-[(R)-dihydrolipoyl]-L-lysyl-[protein] + 4 Fe(3+) + 2 hydrogen sulfide + 2 5'-deoxyadenosine + 2 L-methionine + 2 reduced [2Fe-2S]-[ferredoxin] [RHEA:16585]
